Organism: Triticum aestivum
Source: MapMan bin assignment (PLAZA 5.0)

Genes assigned to this bin (16):
LOC123045554, LOC123053399, LOC123060035, LOC123060036, LOC123060038, LOC123068518, LOC123069903, LOC123077015, LOC123077016, LOC123078382, LOC123103311, LOC123179836, LOC123185346, LOC123189309, TraesCS3A03G0119100, TraesCS3A03G0523600

MapMan bin: Vesicle trafficking > post-Golgi trafficking > vesicle tethering > RAB-GTPase activities > D-class RAB GTPase
Identifier: 22.3.4.1.4
Parent bin: Vesicle trafficking > post-Golgi trafficking > vesicle tethering > RAB-GTPase activities
